One subsystem of EMBL GEMs Lysinimicrobium soli NBRC 109394, a genome-scale metabolic model of Lysinimicrobium soli NBRC 109394: 21 reactions and 24 genes.
The model file names no subsystems; reactions are grouped by the subsystem or pathway that their identifiers have in BiGG, VMH, KEGG or MetaCyc, so a group may be only a fragment of its pathway.

1. Enolase, EC 4.2.1.11
   D-Glycerate 2-phosphate <=> H2O + Phosphoenolpyruvate  (cytosol)
   Genes: WP_062461760.1

2. Pyruvate kinase, EC 2.7.1.40
   ADP + H+ + Phosphoenolpyruvate => ATP + Pyruvate  (cytosol)
   Genes: WP_062464175.1 or WP_062464785.1

3. L-lactate dehydrogenase, EC 1.1.1.27
   L-Lactate + Nicotinamide adenine dinucleotide <=> H+ + Nicotinamide adenine dinucleotide - reduced + Pyruvate  (cytosol)
   Genes: WP_062463236.1

4. Glycine-cleavage complex, EC 1.8.1.4
   Nicotinamide adenine dinucleotide + Dihydrolipolprotein => H+ + Nicotinamide adenine dinucleotide - reduced + Lipoylprotein  (cytosol)

5. PEPCK re, EC 4.1.1.32
   GTP + Oxaloacetate => CO2 + GDP + Phosphoenolpyruvate  (cytosol)
   Genes: WP_062461560.1

6. Phosphoglycerate mutase, EC 5.4.2.12
   D-Glycerate 2-phosphate <=> 3-Phospho-D-glycerate  (cytosol)
   Genes: WP_062462079.1 or WP_082104543.1

7. Phosphoglycerate kinase, EC 2.7.2.3
   3-Phospho-D-glycerate + ATP <=> 3-Phospho-D-glyceroyl phosphate + ADP  (cytosol)
   Genes: WP_062464763.1

8. Glyceraldehyde-3-phosphate dehydrogenase, EC 1.2.1.59
   Glyceraldehyde 3-phosphate + Nicotinamide adenine dinucleotide + Phosphate <=> 3-Phospho-D-glyceroyl phosphate + H+ + Nicotinamide adenine dinucleotide - reduced  (cytosol)
   Genes: WP_062464764.1

9. Fructose-bisphosphate aldolase, EC 4.1.2.13
   D-Fructose 1,6-bisphosphate <=> Dihydroxyacetone phosphate + Glyceraldehyde 3-phosphate  (cytosol)
   Genes: WP_062465298.1

10. Triose-phosphate isomerase, EC 5.3.1.1
   Dihydroxyacetone phosphate <=> Glyceraldehyde 3-phosphate  (cytosol)
   Genes: WP_062464762.1 or WP_062464763.1

11. Fructose-bisphosphatase, EC 3.1.3.11
   D-Fructose 1,6-bisphosphate + H2O => D-Fructose 6-phosphate + Phosphate  (cytosol)
   Genes: WP_062465170.1

12. Phosphofructokinase, EC 2.7.1.11
   ATP + D-Fructose 6-phosphate => ADP + D-Fructose 1,6-bisphosphate + H+  (cytosol)
   Genes: WP_062464506.1

13. Glucose-6-phosphate isomerase, EC 5.3.1.9
   D-Glucose 6-phosphate <=> D-Fructose 6-phosphate  (cytosol)
   Genes: WP_062463776.1

14. Glucose-6-phosphate phosphatase, EC 3.1.3.9
   D-Glucose 6-phosphate + H2O => D-Glucose + Phosphate  (cytosol)
   Genes: WP_062464664.1 or WP_062465380.1

15. Hexokinase (D-glucose:ATP), EC 2.7.1.2
   ATP + D-Glucose => ADP + D-Glucose 6-phosphate + H+  (cytosol)
   Genes: WP_062464197.1 or WP_062464504.1 or WP_082104491.1

16. 1,4-alpha-glucan branching enzyme (glycogen -> bglycogen), EC 2.4.1.18
   Glycogen => Branching glycogen  (cytosol)
   Genes: WP_062463984.1

17. Glycogen phosphorylase, EC 2.4.1.1
   Branching glycogen + Phosphate => D-Glucose 1-phosphate  (cytosol)
   Genes: WP_082104615.1

18. Glucose-1-phosphate adenylyltransferase, EC 2.7.7.27
   ATP + D-Glucose 1-phosphate + H+ => ADPglucose + Diphosphate  (cytosol)
   Genes: WP_062464825.1

19. Glycogen synthase (ADPGlc), EC 2.4.1.21
   ADPglucose => ADP + Glycogen + H+  (cytosol)
   Genes: WP_062461925.1

20. Glycogen phosphorylase
   Glycogen + Phosphate => D-Glucose 1-phosphate  (cytosol)
   Genes: WP_062463984.1 or WP_082104615.1

21. Glycogen debranching enzyme (bglycogen -> glycogen), EC 2.4.1.18
   Branching glycogen => Glycogen  (cytosol)
   Genes: WP_062463711.1

Subsystem: Glycolysis / Gluconeogenesis